Carbohydrate-active enzymes of one genome, by CAZy family (locus or protein name [GenBank protein]).
Glycoside Hydrolases (GH) in 21 proteins; GlycosylTransferases (GT) in 39 proteins; Polysaccharide Lyases (PL) in 2 proteins; Carbohydrate Esterases (CE) in 3 proteins; Auxiliary Activitys (AA) in 1 proteins; Carbohydrate-Binding Modules (CBM) in 3 proteins

GH3
  INT85_07425 (NagZ) [QOV84238.1]
GH4
  INT85_17680 [QOV82739.1]
GH8
  INT85_18375 [QOV82867.1]
GH23
  INT85_03070 (SltY) [QOV83438.1]
  INT85_12530 (MltF) [QOV81800.1]
  INT85_04595 (MltC) [QOV83728.1]
  INT85_08100 [QOV84365.1]
GH23+CBM50+CBM50
  INT85_04125 (MltD) [QOV83642.1]
GH24
  INT85_07630 [QOV84276.1]
  INT85_05545 [QOV83892.1]
GH32
  INT85_13920 [QOV82060.1]
GH33
  INT85_17610 [QOV82727.1]
GH65
  INT85_04445 [QOV83702.1]
GH73
  INT85_16245 [QOV82465.1]
  INT85_11285 (FlgJ) [QOV81579.1]
GH102
  INT85_14490 (MltA) [QOV82165.1]
GH103
  INT85_08610 [QOV84460.1]
GH105
  INT85_13630 [QOV82004.1]
GH154
  INT85_13695 [QOV82017.1]
GHnc
  INT85_15095 [QOV82279.1]
  INT85_07385 (MltG) [QOV84230.1]
GT2
  INT85_00375 [QOV82962.1]
  INT85_18345 (BcsA) [QOV82861.1]
  INT85_00370 [QOV82961.1]
  INT85_00355 [QOV82958.1]
  INT85_13485 (BcsA) [QOV81975.1]
  INT85_15945 [QOV82411.1]
  INT85_00235 [QOV82936.1]
  INT85_00580 [QOV83001.1]
  INT85_08185 (ArnC) [QOV84379.1]
GT4
  INT85_00210 [QOV82931.1]
  INT85_00440 [QOV82974.1]
  INT85_00200 [QOV82929.1]
  INT85_00265 [QOV82941.1]
  INT85_00250 [QOV82939.1]
  INT85_00215 [QOV82932.1]
  INT85_00445 [QOV82975.1]
  INT85_00255 [QOV82940.1]
GT9
  INT85_00290 (RfaF) [QOV82946.1]
  INT85_00285 (RfaC) [QOV82945.1]
  INT85_00280 [QOV82944.1]
  INT85_00245 (RfaQ) [QOV82938.1]
  INT85_00260 [QOV84619.1]
GT19
  INT85_14325 (LpxB) [QOV82133.1]
GT26
  INT85_01155 (RffM) [QOV83092.1]
GT28
  INT85_13350 (MurG) [QOV81948.1]
GT30
  INT85_00240 (WaaA) [QOV82937.1]
GT51
  INT85_02900 (MtgA) [QOV83406.1]
  INT85_12400 (PbpC) [QOV81774.1]
  INT85_17985 (MrcA) [QOV82795.1]
  INT85_04060 (MrcB) [QOV83629.1]
GT56
  INT85_01145 [QOV83090.1]
GT83
  INT85_04380 (ArnT) [QOV83689.1]
  INT85_08200 (ArnT) [QOV84382.1]
GT119
  INT85_05160 (MrdB) [QOV83826.1]
  INT85_13355 (FtsW) [QOV81949.1]
GT120
  INT85_01150 (WzyE) [QOV83091.1]
GT121
  INT85_00220 (RfaL) [QOV82933.1]
GT122
  INT85_00380 [QOV82963.1]
GTnc
  INT85_00205 [QOV82930.1]
PL8
  INT85_13625 [QOV82003.1]
  INT85_13620 [QOV82002.1]
CE9
  INT85_13645 (NagA) [QOV82007.1]
  INT85_05335 (NagA) [QOV83853.1]
CE11
  INT85_13320 (LpxC) [QOV84712.1]
AA10
  INT85_16220 [QOV82460.1]
CBM50
  INT85_14125 (NlpD) [QOV82099.1]
  INT85_08525 (MepM) [QOV84444.1]

Together, these records describe Proteus mirabilis Yak 2019.